Isoleucine, leucine, valine biosynthesis in Candidatus Izimaplasma bacterium HR1

Genome GCA_000755705.1 (Mycoplasmota); 4 of 11 orthologous groups present.

- IlvB, Acetolactate synthase large subunit (COG0028; EC 2.2.1.6): KQ51_00728 (AIO18608.1, 385 aa)
- IlvE, Branched-chain amino acid aminotransferase (COG0115; EC 2.6.1.42): KQ51_01038 (AIO18917.1, 331 aa)
- AspB, Alanine aminotransferase (COG0436; EC 2.6.1.2): KQ51_01034 (AIO18913.1, 396 aa)
- TyrB, Aromatic amino acid transferase (COG1448; EC 2.6.1.57): KQ51_01039 (AIO18918.1, 406 aa)
Not found in this genome: IlvA (COG1171), IlvH (COG0440), IlvC (COG0059), IlvD (COG0129), LeuA (COG0119), LeuC (COG0065), LeuD (COG0066)
